Organism: Gluconacetobacter asukensis. Proteins placed by automatic annotation (unreviewed entries).

Sub-pathway: L-threonine from L-aspartate
Step 1 of 5: aspartate kinase (EC 2.7.2.4). Genes: HLH35_07510 (A0A7W4IZM3)
  L-aspartate + ATP = 4-phospho-L-aspartate + ADP [RHEA:23776]
Step 2 of 5: aspartate-semialdehyde dehydrogenase (EC 1.2.1.11). Genes: asd (HLH35_02760, A0A7W4IXV0)
  L-aspartate 4-semialdehyde + phosphate + NADP(+) = 4-phospho-L-aspartate + NADPH + H(+) [RHEA:24284]
Step 4 of 5: homoserine kinase (EC 2.7.1.39). Genes: thrB (HLH35_00025, A0A7W4IX63)
  L-homoserine + ATP = O-phospho-L-homoserine + ADP + H(+) [RHEA:13985]
Step 5 of 5: threonine synthase (EC 4.2.3.1). Genes: HLH35_11580 (A0A7W4J132)
  O-phospho-L-homoserine + H2O = L-threonine + phosphate [RHEA:10840]

Not placed at a step:
Other members. Genes: HLH35_18050 (A0A7W4P1I9)

Pathway: L-threonine biosynthesis (amino-acid biosynthesis) in Gluconacetobacter asukensis.
